Glyoxylate and dicarboxylate metabolism in Deinococcus actinosclerus
Subsystem of KBase model GCF_001507665.1, a genome-scale metabolic model of Deinococcus actinosclerus. It holds 7 reactions and 9 genes.
The model file names no subsystems; reactions are grouped by the subsystem or pathway that their identifiers have in BiGG, VMH, KEGG or MetaCyc, so a group may be only a fragment of its pathway.

reaction | equation | compartment | EC | gene rule | PMID
rxn02168_c0: (3R)-3-Hydroxybutanoyl-CoA hydro-lyase | (R)-3-Hydroxybutanoyl-CoA <=> H2O + Crotonyl-CoA | cytosol | 4.2.1.55 | AUC44_RS04925 | -
rxn00006_c0: hydrogen-peroxide:hydrogen-peroxide oxidoreductase | 2 H2O2 => 2 H2O + O2 | cytosol | 1.11.1.21, 1.11.1.6 | AUC44_RS03690 and AUC44_RS03415 | -
rxn00691_c0: 10-Formyltetrahydrofolate amidohydrolase | H2O + 10-Formyltetrahydrofolate => Formate + H+ + Tetrahydrofolate | cytosol | 3.5.1.10 | AUC44_RS10135 | -
rxn00371_c0: Formate:NAD+ oxidoreductase | NAD + Formate => NADH + CO2 | cytosol | 1.17.1.9, 1.2.1.2 | AUC44_RS07265 or AUC44_RS07255 | -
rxn00979_c0: glycolaldehyde:NAD+ oxidoreductase | H2O + NAD + Glycolaldehyde => NADH + 2 H+ + Glycolate | cytosol | 1.2.1.21 | - | -
rxn00333_c0: Glycolate:oxygen 2-oxidoreductase | O2 + Glycolate => H2O2 + Glyoxalate | cytosol | 1.1.3.15 | AUC44_RS00620 or AUC44_RS06335 | -
rxn05734_c0: aldehyde dehydrogenase (glyoxylate, NAD) | H2O + NAD + Glyoxalate <=> NADH + 2 H+ + Oxalate | cytosol | - | AUC44_RS14295 | -